Organism: Mumia ZJ1417, genome GCF_014127285.1 (Actinomycetota); 10 of 11 orthologous groups of one pathway present.

- PrsA, Phosphoribosylpyrophosphate synthetase (COG0462; EC 2.7.6.1): H4N58_RS04100 (WP_167001692.1, 326 aa)
  D-ribose 5-phosphate + ATP = 5-phospho-alpha-D-ribose 1-diphosphate + AMP + H(+)
- HisG, ATP phosphoribosyltransferase (COG0040; EC 2.4.2.17): H4N58_RS09210 (WP_167009085.1, 281 aa)
  1-(5-phospho-beta-D-ribosyl)-ATP + diphosphate = 5-phospho-alpha-D-ribose 1-diphosphate + ATP
- HisI2, Phosphoribosyl-ATP pyrophosphohydrolase (COG0140; EC 3.6.1.31): H4N58_RS09205 (WP_167009082.1, 87 aa)
  1-(5-phospho-beta-D-ribosyl)-ATP + H2O = 1-(5-phospho-beta-D-ribosyl)-5'-AMP + diphosphate + H(+)
- HisI1, Phosphoribosyl-AMP cyclohydrolase (COG0139; EC 3.5.4.19): H4N58_RS08015 (WP_167008478.1, 122 aa)
  1-(5-phospho-beta-D-ribosyl)-5'-AMP + H2O = 1-(5-phospho-beta-D-ribosyl)-5-[(5-phospho-beta-D-ribosylamino)methylideneamino]imidazole-4-carboxamide
- HisA, Phosphoribosylformimino-5-aminoimidazole carboxamide ribonucleotide (ProFAR) isomerase (COG0106; EC 5.3.1.16): H4N58_RS07995 (WP_167008466.1, 251 aa)
  1-(5-phospho-beta-D-ribosyl)-5-[(5-phospho-beta-D-ribosylamino)methylideneamino]imidazole-4-carboxamide = 5-[(5-phospho-1-deoxy-D-ribulos-1-ylimino)methylamino]-1-(5-phospho-beta-D-ribosyl)imidazole-4-carboxamide
- HisF, Imidazole glycerol-phosphate, synthase subunit (COG0107; EC 4.3.2.10): H4N58_RS08000 (WP_167008469.1, 253 aa)
  5-[(5-phospho-1-deoxy-D-ribulos-1-ylimino)methylamino]-1-(5-phospho-beta-D-ribosyl)imidazole-4-carboxamide + L-glutamine = D-erythro-1-(imidazol-4-yl)glycerol 3-phosphate + 5-amino-1-(5-phospho-beta-D-ribosyl)imidazole-4-carboxamide + L-glutamate + H(+)
- HisH, Imidazole glycerol-phosphate synthase, glutamine amidotransferase subunit (COG0118; EC 4.3.2.10): H4N58_RS07985 (WP_167008460.1, 211 aa)
  5-[(5-phospho-1-deoxy-D-ribulos-1-ylimino)methylamino]-1-(5-phospho-beta-D-ribosyl)imidazole-4-carboxamide + L-glutamine = D-erythro-1-(imidazol-4-yl)glycerol 3-phosphate + 5-amino-1-(5-phospho-beta-D-ribosyl)imidazole-4-carboxamide + L-glutamate + H(+)
- HisB2, Imidazole glycerol-phosphate dehydratase (COG0131; EC 4.2.1.19): H4N58_RS07980 (WP_167251884.1, 207 aa)
  D-erythro-1-(imidazol-4-yl)glycerol 3-phosphate = 3-(imidazol-4-yl)-2-oxopropyl phosphate + H2O
- HIS2, Histidinol phosphatase, PHP family (COG1387; EC 3.1.3.15): H4N58_RS04390 (WP_167001771.1, 341 aa)
  L-histidinol phosphate + H2O = L-histidinol + phosphate
- HisD, Histidinol dehydrogenase (COG0141; EC 1.1.1.23): H4N58_RS07970 (WP_167251886.1, 441 aa)
  L-histidinol + 2 NAD(+) + H2O = L-histidine + 2 NADH + 3 H(+)
Not found in this genome: HisB1/GmhB (COG0241)

Pathway or system: Histidine biosynthesis.
